# Two-component system - Bradymonas sediminis
KEGG pathway bsed02020
Organism: Bradymonas sediminis (Prokaryotes > Bacteria > Deltaproteobacteria > Bradymonas)
Projected from a reference pathway through KEGG orthologs, so not all of it need apply to this organism.
Only part of this genome's gene assignments is listed here.
Class: Environmental Information Processing > Signal transduction

Two-component signal transduction systems enable bacteria to sense, respond, and adapt to changes in their environment or in their intracellular state. Each two-component system consists of a sensor protein-histidine kinase (HK) and a response regulator (RR). In the prototypical two-component pathway, the sensor HK phosphorylates its own conserved His residue in response to a signal(s) in the environment. Subsequently, the phosphoryl group of HK is transferred onto a specific Asp residue on the RR. The activated RR can then effect changes in cellular physiology, often by regulating gene expression. Two-component pathways thus often enable cells to sense and respond to stimuli by inducing changes in transcription.

[Interactions and regulation (reference wiring, genes placed by orthology)]
* DN745_15050 [pilS] activates rpoN by phosphorylation.
* DN745_18365 [cheA] activates DN745_18820 [cheB]/DN745_06460 [cheBR] by phosphorylation.

[Genes]
* DN745_17580: NAD-dependent malic enzyme [K00027; EC 1.1.1.38]
* DN745_15900: cytochrome oxidase subunit I [K00404; EC 7.1.1.9]
* DN745_18815: hypothetical protein [K00575; EC 2.1.1.80]
* DN745_11560: hypothetical protein [K00626; EC 2.3.1.9]
* DN745_10900: hypothetical protein [K00990; EC 2.7.7.59]
* DN745_15420: hypothetical protein [K01077; EC 3.1.3.1]
* glnA (DN745_07740): type I glutamate--ammonia ligase [K01915; EC 6.3.1.2]
* DN745_08890: heme A synthase [K02259; EC 1.17.99.9]
* cpaB (DN745_00680): pilus assembly protein CpaB [K02279]
* DN745_00690: hypothetical protein [K02283; EC 7.4.2.8]
* DN745_10045: hypothetical protein [K02283; EC 7.4.2.8]
* DN745_11355: CpaF family protein [K02283; EC 7.4.2.8]
* DN745_16060: hypothetical protein [K02405]
* DN745_00575: Flp family type IVb pilin [K02651]
* DN745_15050: hypothetical protein [K02668; EC 2.7.13.3]
* rpoN (DN745_18370): RNA polymerase sigma-54 factor [K03092]
* DN745_18365: hypothetical protein [K03407; EC 2.7.13.3]
* DN745_18820: chemotaxis response regulator protein-glutamate methylesterase [K03412; EC 3.1.1.61, 3.5.1.44]
* csrA (DN745_15765): carbon storage regulator [K03563]
* DN745_09820: hypothetical protein [K04771; EC 3.4.21.107]
* DN745_13020: peptidase [K04771; EC 3.4.21.107]
* DN745_14550: hypothetical protein [K04771; EC 3.4.21.107]
* DN745_15655: hypothetical protein [K04771; EC 3.4.21.107]
* uraH (DN745_17100): hydroxyisourate hydrolase [K07127; EC 3.5.2.17]
* DN745_10095: hypothetical protein [K11688]
* DN745_13625: hypothetical protein [K12340]
* DN745_06460: hypothetical protein [K13924; EC 2.1.1.80, 3.1.1.61]
* DN745_08775: sensor histidine kinase [K15011; EC 2.7.13.3]
* DN745_15690: cytochrome C oxidase Cbb3 [K15862; EC 7.1.1.9]
* DN745_13300: two-component system, OmpR family, response regulator Irr [K18987]
* DN745_07550: hypothetical protein [K25307; EC 3.1.3.48]
* DN745_18940: low molecular weight phosphotyrosine protein phosphatase [K25307; EC 3.1.3.48]
